A KEGG organism pathway
Organism: Legionella hackeliae (Prokaryotes > Bacteria > other Gammaproteobacteria > Legionella)
Derived from the reference map by orthology, which does not show that the pathway is active here.

Reaction sequence 1 (genes listed for only part of it):
(1) L-Methionine => S-Adenosyl-L-methionine. Orthophosphate + Diphosphate + S-Adenosyl-L-methionine <=> ATP + L-Methionine + H2O (R00177, EC 2.5.1.6). Catalysed by S-adenosylmethionine synthetase: metK (LHA_0674).
(2) S-Adenosyl-L-methionine => S-Adenosyl-L-homocysteine. Reaction R04858. No gene is listed for this step.
(3) S-Adenosyl-L-homocysteine => L-Homocysteine. S-Adenosyl-L-homocysteine + H2O <=> Adenosine + L-Homocysteine (R00192, EC 3.13.2.1). Catalysed by adenosylhomocysteinase: ahcY (LHA_0675).
(4) L-Serine + L-Homocysteine => L-Cystathionine. Reaction R01290. No gene is listed for this step.

Further reactions:
S-Adenosylmethioninamine => 5'-Methylthioadenosine. S-Adenosylmethioninamine + Putrescine <=> 5'-Methylthioadenosine + Spermidine (R01920, EC 2.5.1.16). Catalysed by spermidine synthase: LHA_1447.
5'-Methylthioadenosine => 5-Methylthio-D-ribose. 5'-Methylthioadenosine + H2O <=> Adenine + 5-Methylthio-D-ribose (R01401, EC 3.2.2.9). Catalysed by adenosylhomocysteine nucleosidase: LHA_2565.
5'-Methylthioadenosine => S-Methyl-5-thio-D-ribose 1-phosphate. 5'-Methylthioadenosine + Orthophosphate <=> Adenine + S-Methyl-5-thio-D-ribose 1-phosphate (R01402, EC 2.4.2.28). Catalysed by purine-nucleoside/S-methyl-5'-thioadenosine phosphorylase / adenosine deaminase: LHA_1905.
L-Aspartate => 4-Phospho-L-aspartate. ATP + L-Aspartate <=> ADP + 4-Phospho-L-aspartate (R00480, EC 2.7.2.4). Catalysed by aspartate kinase: lysC (LHA_2273); bifunctional diaminopimelate decarboxylase / aspartate kinase: LHA_2285.
4-Phospho-L-aspartate => L-Aspartate 4-semialdehyde. L-Aspartate 4-semialdehyde + Orthophosphate + NADP+ <=> 4-Phospho-L-aspartate + NADPH + H+ (R02291, EC 1.2.1.11). Catalysed by aspartate-semialdehyde dehydrogenase: asd (LHA_0724).
S-Adenosyl-L-homocysteine => S-Ribosyl-L-homocysteine. S-Adenosyl-L-homocysteine + H2O <=> S-Ribosyl-L-homocysteine + Adenine (R00194, EC 3.2.2.9). Catalysed by adenosylhomocysteine nucleosidase: LHA_2565.
L-Cystathionine <=> L-Cysteine. L-Cystathionine + H2O <=> L-Cysteine + Ammonia + 2-Oxobutanoate (R01001, EC 4.4.1.1). Catalysed by cystathionine gamma-lyase: metC (LHA_2062).
O-Acetyl-L-serine + Hydrogen sulfide => L-Cysteine. O-Acetyl-L-serine + Hydrogen sulfide <=> L-Cysteine + Acetate (R00897, EC 2.5.1.47). Catalysed by cysteine synthase: cysK (LHA_3116).
2-Oxobutanoate <=> (S)-2-Aminobutanoate. (S)-2-Aminobutanoate + 2-Oxoglutarate <=> 2-Oxobutanoate + L-Glutamate (R10991, EC 2.6.1.42). Catalysed by branched-chain amino acid aminotransferase: ilvE (LHA_1648).
(S)-2-Aminobutanoate => gamma-L-Glutamyl-L-2-aminobutyrate. ATP + L-Glutamate + (S)-2-Aminobutanoate <=> ADP + Orthophosphate + gamma-L-Glutamyl-L-2-aminobutyrate (R10993, EC 6.3.2.2). Catalysed by glutamate---cysteine ligase: LHA_0751.
gamma-L-Glutamyl-L-2-aminobutyrate => Ophthalmate. ATP + gamma-L-Glutamyl-L-2-aminobutyrate + Glycine <=> ADP + Orthophosphate + Ophthalmate (R10994, EC 6.3.2.3). Catalysed by glutathione synthase: gshB (LHA_0752).
L-Cysteine <=> Pyruvate. L-Cysteine + H2O <=> Hydrogen sulfide + Pyruvate + Ammonia (R00782, EC 4.4.1.1). Catalysed by cystathionine gamma-lyase: metC.
3-Sulfino-L-alanine => 3-Sulfinylpyruvate. 3-Sulfino-L-alanine + 2-Oxoglutarate <=> 3-Sulfinylpyruvate + L-Glutamate (R02619, EC 2.6.1.1). Catalysed by aspartate aminotransferase: aatA (LHA_0055).
L-Cysteine <=> Mercaptopyruvate. L-Cysteine + 2-Oxoglutarate <=> Mercaptopyruvate + Glutamate (R00896, EC 2.6.1.1). Catalysed by aspartate aminotransferase: aatA.
L-Cysteate <=> 3-Sulfopyruvate. L-Cysteate + 2-Oxoglutarate <=> 3-Sulfopyruvate + L-Glutamate (R02433, EC 2.6.1.1). Catalysed by aspartate aminotransferase: aatA.
L-Cystine => Thiocysteine. L-Cystine + H2O <=> Pyruvate + Ammonia + Thiocysteine (R02408, EC 4.4.1.1). Catalysed by cystathionine gamma-lyase: metC.
L-Serine => Dehydroalanine. L-Serine <=> Dehydroalanine + H2O (R00590, EC 4.3.1.17). Catalysed by L-serine dehydratase: sdaA (LHA_1216).
O-Phospho-L-serine <=> 3-Phosphonooxypyruvate. O-Phospho-L-serine + 2-Oxoglutarate <=> 3-Phosphonooxypyruvate + L-Glutamate (R04173, EC 2.6.1.52). Catalysed by phosphoserine aminotransferase: serC (LHA_1881), serC (LHA_2611).
3-Phosphonooxypyruvate <=> 3-Phospho-D-glycerate. 3-Phospho-D-glycerate + NAD+ <=> 3-Phosphonooxypyruvate + NADH + H+ (R01513, EC 1.1.1.95). Catalysed by D-3-phosphoglycerate dehydrogenase / 2-oxoglutarate reductase: LHA_2613.
O-Phospho-L-serine => L-Cysteine. O-Phospho-L-serine + Hydrogen sulfide <=> L-Cysteine + Orthophosphate (R07274, EC 2.5.1.47). Catalysed by cysteine synthase: cysK.
(2R)-3-Sulfolactate <=> 3-Sulfopyruvate. (2R)-3-Sulfolactate + NAD+ <=> 3-Sulfopyruvate + NADH + H+ (R07136, EC 1.1.1.37). Catalysed by malate dehydrogenase: mdh (LHA_0553).

This pathway is Cysteine and methionine metabolism - Legionella hackeliae.
KEGG pathway lha00270
Class: Metabolism > Amino acid metabolism

Cysteine and methionine are sulfur-containing amino acids. Cysteine is synthesized from serine through different pathways in different organism groups. In bacteria and plants, cysteine is converted from serine (via acetylserine) by transfer of hydrogen sulfide. In animals, methionine-derived homocysteine is used as sulfur source and its condensation product with serine (cystathionine) is converted to cysteine. Cysteine is metabolized to pyruvate in multiple routes. Methionine is an essential amino acid, which animals cannot synthesize. In bacteria and plants, methionine is synthesized from aspartate. S-Adenosylmethionine (SAM), synthesized from methionine and ATP, is a methyl group donor in many important transfer reactions including DNA methylation for regulation of gene expression. SAM may also be used to regenerate methionine in the methionine salvage pathway.
